A KEGG organism pathway
Organism: Sphingomonas sediminicola (Prokaryotes > Bacteria > Alphaproteobacteria > Sphingomonas)
Genes are placed on KEGG's reference pathway by orthology. The organism may not use every step.

Reactions
* N-Acetylputrescine => N4-Acetylaminobutanal. N-Acetylputrescine + H2O + Oxygen <=> N4-Acetylaminobutanal + Ammonia + Hydrogen peroxide (R04025, EC 1.4.3.4). Catalysed by monoamine oxidase: H9L14_09290.
* (S)-1-Pyrroline-5-carboxylate <=> L-Proline. L-Proline + NADP+ <=> (S)-1-Pyrroline-5-carboxylate + NADPH + H+ (R01251, EC 1.5.1.2). Catalysed by pyrroline-5-carboxylate reductase: H9L14_04705.
* (S)-1-Pyrroline-5-carboxylate <=> L-Proline. L-Proline + NAD+ <=> (S)-1-Pyrroline-5-carboxylate + NADH + H+ (R01248, EC 1.5.1.2). Catalysed by pyrroline-5-carboxylate reductase: H9L14_04705.
* L-Ornithine => Putrescine. L-Ornithine <=> Putrescine + CO2 (R00670, EC 4.1.1.17). Catalysed by ornithine decarboxylase: H9L14_06410.
* L-Proline => Hydroxyproline. L-Proline + 2-Oxoglutarate + Oxygen <=> Hydroxyproline + Succinate + CO2 (R01252, EC 1.14.11.2). Catalysed by prolyl 4-hydroxylase: H9L14_11575.
* L-1-Pyrroline-3-hydroxy-5-carboxylate => Hydroxyproline. Hydroxyproline + NAD+ <=> L-1-Pyrroline-3-hydroxy-5-carboxylate + NADH + H+ (R03291, EC 1.5.1.2). Catalysed by pyrroline-5-carboxylate reductase: H9L14_04705.
* L-1-Pyrroline-3-hydroxy-5-carboxylate => Hydroxyproline. Hydroxyproline + NADP+ <=> L-1-Pyrroline-3-hydroxy-5-carboxylate + NADPH + H+ (R03293, EC 1.5.1.2). Catalysed by pyrroline-5-carboxylate reductase: H9L14_04705.
* Peptide => L-Proline. Peptide + H2O <=> L-Proline + Peptide (R00135, EC 3.4.11.5). Catalysed by proline iminopeptidase: pip (H9L14_10475).

The pathway described above: Arginine and proline metabolism - Sphingomonas sediminicola
KEGG pathway ssed00330
Class: Metabolism > Amino acid metabolism
